Organism: Lupinus albus
Source: MapMan bin assignment (PLAZA 5.0)

Gamma-lyase (3):
Lalb_Chr02g0149571, Lalb_Chr24g0402781, Lalb_Chr14g0362651

MapMan bin: Amino acid metabolism > degradation > methionine
Identifier: 4.2.9
Parent bin: Amino acid metabolism > degradation
Child terms with annotated genes: Amino acid metabolism > degradation > methionine > methionine gamma-lyase (3)
